Organism: Oropetium thomaeum
Source: OthomaeumCyc enzyme list, placed on PMN pathways by enzyme name (computationally predicted pathway/genome database)

Reactions in order:
1. ATP + L-methionine + H2O => S-adenosyl-L-methionine + phosphate + diphosphate (EC 2.5.1.6)
   enzyme: methionine adenosyltransferase, encoded by Oropetium_20150105_22940, Oropetium_20150105_15452, Oropetium_20150105_22266

Genes (3): Oropetium_20150105_22940, Oropetium_20150105_15452, Oropetium_20150105_22266

Pathway name: S-adenosyl-L-methionine biosynthesis

Identifier: SAM-PWY
Synonyms: S-adenosylmethionine biosynthesis
Pathway class: S-adenosyl-L-methionine Biosynthesis
Part of: L-methionine salvage cycle I (bacteria and plants); L-methionine salvage cycle II (plants)
Linked pathways: L-methionine -> L-methionine biosynthesis I
Evidence in the reference record: experimental

Summary (from the reference record of this pathway):
The biosynthesis of S-adenosylmethionine (SAM), an important methyl donor, is from methionine. The condensation of methionine and ATP results in a positively charged and thus active sulfonium ion in SAM, and consequently the bounded methyl group can be easily transferred to methyl acceptors.
